# Tec
Organism: Rattus norvegicus (translated from human by orthology)
Evidence: text mining, prediction, high-throughput screens or automatic expansion of pathway diagrams; not curated as such by hand
Identifier: A0A0G2KA94

Text-mined or predicted regulation:
Hck (Tyrosine-protein kinase HCK) acts on Tec [NetworKIN; PMID 17570479]
Igf1r (Insulin-like growth factor 1 receptor) acts on Tec [NetworKIN; PMID 17570479]
Signalling regulators without a cited paper, each acts on Tec: Blnk, Lat [Li2012]
Nr4a3 (Nuclear receptor subfamily 4 group A member 3) induces transcription of Tec [ExTRI; PMID 22739199, 9177279]
Sp1 (Transcription factor Sp1) induces transcription of Tec [ExTRI; PMID 19843184, 9177279]
Jun (Transcription factor Jun) induces transcription of Tec [ExTRI; PMID 11097837]
Nrg1 induces transcription of Tec [ExTRI; PMID 15485921]
Rela induces transcription of Tec [ExTRI; PMID 19843184]
Transcription factors without a cited paper, each regulates transcription of Tec: A0A0G2JXN7, A0A0G2K331, A0A8I5ZW83, A6HJ62, A6K0R2, Atf7, Bach2, Bcl6, Bhlhe40, Crem, Elf3, Esr2, Fosl1, Gata1, Gtf2b, Hmbox1, Ikzf1, Mafb, Mef2a, Meis2, Nfe2, Nfe2l1, Nfe2l2, Nr4a1, Pknox1, Q6MG87, Runx3, Smad1, Sox6, Stat5b, Terf1, Zeb2, Znf24 [ReMap, DoRothEA confidence D]; A0A8I5ZMQ8, Egr1, Esr1, Ets1, Fos, Tfap2c [PAZAR, DoRothEA confidence D]; Maff [JASPAR, ReMap, DoRothEA confidence C]; Mafg [HOCOMOCO, JASPAR, ReMap, DoRothEA confidence C]; Tal1 [PAZAR, ReMap, DoRothEA confidence B]